A KEGG organism pathway
Organism: Erythranthe guttata (spotted monkey flower) (Eukaryotes > Plants > Eudicots > Lopseed family)
Derived from the reference map by orthology, which does not show that the pathway is active here.

Interactions and regulation (reference wiring, genes placed by orthology)
* The complex of FLS2 group (FLS2, 105965923 [FLS2], 105972892 [FLS2], 105972893 [FLS2]) + 105953864 [BAK1] group (105953864 [BAK1], 105953994 [BAK1], 105960148 [BAK1], 105949647 [BAK1], 105965260 [BAK1], 105965335 [BAK1]) indirectly activates 105960162 [MEKK1]/105974415 [MEKK1].
* 105960162 [MEKK1]/105974415 [MEKK1] activates MKK2 by phosphorylation.
* MKK2 activates 105960563 [MPK4]/105973730 [MPK4] by phosphorylation.
* 105960563 [MPK4]/105973730 [MPK4] activates MKS1/105950685 [MKS1] by phosphorylation.
* MKS1/105950685 [MKS1] activates 105953144 [WRKY33]/105959785 [WRKY33].
* The complex of 105960162 [MEKK1]/105974415 [MEKK1] + FLS2 group + 105953864 [BAK1] group indirectly activates 105960162 [MEKK1]/105974415 [MEKK1].
* MKK5/105976055 [MKK4_5] activates 105960162 [MEKK1]/105974415 [MEKK1] and MPK3/105973056 [MPK6]/105974411 [MPK6] by phosphorylation.
* MPK3/105973056 [MPK6]/105974411 [MPK6] activates 105959630 [VIP1]/105950766 [VIP1] and 105973667 [ACS1_2_6]/105973822 [ACS1_2_6]/105964048 [ACS1_2_6] by phosphorylation.
* MPK3/105973056 [MPK6]/105974411 [MPK6] indirectly activates WRKY29/105960524 [WRKY22]/105963849 [WRKY22].
* 105959630 [VIP1]/105950766 [VIP1] induces expression of 105956091 [PR1]/105949583 [PR1].
* 105955909 [OXI1] indirectly activates NDPK2 group (NDPK2, 105954827 [ndk], 105973626 [ndk], 105973693 [ndk], 105952458 [ndk]) and MPK3/105973056 [MPK6]/105974411 [MPK6].
* NDPK2 group activates MPK3/105973056 [MPK6]/105974411 [MPK6] by phosphorylation.
* RTE1/RTH activates ETR1 group (ETR1, 105954709 [ETR], 105962878 [ETR], 105963032 [ETR]).
* ETR1 group activates CTR1/105956746 [CTR1].
* CTR1/105956746 [CTR1] indirectly inhibits EIN2.
* CTR1/105956746 [CTR1] inhibits 105976041 [MKK9] by phosphorylation.
* 105976041 [MKK9] activates MPK3/105973056 [MPK6]/105974411 [MPK6] by phosphorylation.
* MPK3/105973056 [MPK6]/105974411 [MPK6] activates EIL1 group (EIL1, EIL2, EIL3, 105969734 [EIN3], 105964968 [EIN3], 105964969 [EIN3], 105964971 [EIN3], 105964972 [EIN3]) by phosphorylation.
* EIL1 group induces expression of ERF15 group (ERF15, 105958729 [ERF1], 105959063 [ERF1], 105959073 [ERF1], 105959360 [ERF1], 105949775 [ERF1], 105963255 [ERF1], 105977484 [ERF1]).
* MKK3 activates 105962988 [MPK1_2]/105963184 [MPK1_2]/105973087 [MPK7_14] by phosphorylation.
* 105962988 [MPK1_2]/105963184 [MPK1_2]/105973087 [MPK7_14] indirectly induces expression of 105956091 [PR1]/105949583 [PR1].
* MKK3 activates 105973056 [MPK6]/105974411 [MPK6] by phosphorylation.
* 105973056 [MPK6]/105974411 [MPK6] inhibits MYC4 by phosphorylation.
* XRN4 indirectly inhibits 105974073 [EBF1_2]/105963569 [EBF1_2]/105977186 [EBF1_2].
* 105974073 [EBF1_2]/105963569 [EBF1_2]/105977186 [EBF1_2] inhibits EIL1 group by ubiquitination.
* RCAR3 group (RCAR3, PYR1, 105967056 [PYL], 105968574 [PYL], 105968591 [PYL], 105973795 [PYL], 105975438 [PYL], 105977048 [PYL], 105977444 [PYL], 105952814 [PYL]) inhibits 105968072 [PP2C] group (105968072 [PP2C], 105957100 [PP2C], 105970245 [PP2C], 105971652 [PP2C], 105960407 [PP2C], 105973630 [PP2C], 105973632 [PP2C], 105973707 [PP2C], 105950772 [PP2C], 105975937 [PP2C], 105977087 [PP2C], 105977950 [PP2C]).
* 105968072 [PP2C] group inhibits OST1 group (OST1, SNRK2.7, 105955835 [SNRK2], 105970147 [SNRK2], 105972629 [SNRK2], 105960178 [SNRK2], 105961096 [SNRK2], 105976868 [SNRK2]) by dephosphorylation.
* OST1 group indirectly activates 105968481 [MAPKKK17_18] group (105968481 [MAPKKK17_18], 105960576 [MAPKKK17_18], 105961729 [MAPKKK17_18], 105961733 [MAPKKK17_18], 105961864 [MAPKKK17_18]).
* 105968481 [MAPKKK17_18] group activates MKK3.
* MKK2 activates 105960563 [MPK4] group (105960563 [MPK4], 105973730 [MPK4], 105973056 [MPK6], 105974411 [MPK6]) by phosphorylation.
* RBOHB group (RBOHB, 105968012 [RBOH], 105972318 [RBOH], 105972338 [RBOH], 105973773 [RBOH], 105975697 [RBOH], 105975792 [RBOH]) indirectly induces expression of 105955909 [OXI1].
* 105970561 [EPF1_2] group (105970561 [EPF1_2], 105959378 [EPF1_2], 105973131 [EPF1_2], 105973938 [EPF1_2], 105973952 [EPF1_2], 105973958 [EPF1_2], 105973959 [EPF1_2]) activates 105971814 [ER]/105963552 [ER]/105977039 [ER].
* 105971814 [ER]/105963552 [ER]/105977039 [ER] activates 105971748 [YDA]/105973757 [YDA]/105977569 [YDA].
* 105971748 [YDA]/105973757 [YDA]/105977569 [YDA] activates MKK5/105976055 [MKK4_5] by phosphorylation.
* MPK3/105973056 [MPK6]/105974411 [MPK6] inhibits 105971708 [SPCH]/105977405 [SPCH] by phosphorylation.

Genes
* 105965923: probable LRR receptor-like serine/threonine-protein kinase At3g47570 [K13420; EC 2.7.11.1]
* 105972892: probable LRR receptor-like serine/threonine-protein kinase At3g47570 [K13420; EC 2.7.11.1]
* 105972893: probable LRR receptor-like serine/threonine-protein kinase At3g47570 [K13420; EC 2.7.11.1]
* FLS2 (105951381): LRR receptor-like serine/threonine-protein kinase FLS2 [K13420; EC 2.7.11.1]
* 105953864: BRASSINOSTEROID INSENSITIVE 1-associated receptor kinase 1-like [K13416; EC 2.7.10.1, 2.7.11.1]
* 105953994: BRASSINOSTEROID INSENSITIVE 1-associated receptor kinase 1-like isoform X1 [K13416; EC 2.7.10.1, 2.7.11.1]
* 105960148: BRASSINOSTEROID INSENSITIVE 1-associated receptor kinase 1-like [K13416; EC 2.7.10.1, 2.7.11.1]
* 105949647: BRASSINOSTEROID INSENSITIVE 1-associated receptor kinase 1 [K13416; EC 2.7.10.1, 2.7.11.1]
* 105965260: BRASSINOSTEROID INSENSITIVE 1-associated receptor kinase 1-like [K13416; EC 2.7.10.1, 2.7.11.1]
* 105965335: BRASSINOSTEROID INSENSITIVE 1-associated receptor kinase 1-like [K13416; EC 2.7.10.1, 2.7.11.1]
* 105960162: mitogen-activated protein kinase kinase kinase 1-like [K13414; EC 2.7.11.25]
* 105974415: mitogen-activated protein kinase kinase kinase 1-like [K13414; EC 2.7.11.25]
* MKK2 (105968073): mitogen-activated protein kinase kinase 2 [K20603; EC 2.7.12.2]
* 105960563: mitogen-activated protein kinase homolog MMK2 [K20600; EC 2.7.11.24]
* 105973730: mitogen-activated protein kinase 4-like [K20600; EC 2.7.11.24]
* MKS1 (105973200): protein MKS1-like [K20725]
* 105950685: protein MKS1 [K20725]
* 105953144: probable WRKY transcription factor 26 [K13424]
* 105959785: probable WRKY transcription factor 26 [K13424]
* MKK5 (105954280): mitogen-activated protein kinase kinase 5 [K13413; EC 2.7.12.2]
* 105976055: mitogen-activated protein kinase kinase 5-like [K13413; EC 2.7.12.2]
* MPK3 (105949075): mitogen-activated protein kinase 3 [K20536; EC 2.7.11.24]
* 105973056: mitogen-activated protein kinase homolog MMK1 [K14512; EC 2.7.11.24]
* 105974411: mitogen-activated protein kinase homolog MMK1-like [K14512; EC 2.7.11.24]
* 105959630: transcription factor VIP1-like [K20557]
* 105950766: transcription factor VIP1 [K20557]
* 105956091: basic form of pathogenesis-related protein 1-like [K13449]
* 105949583: pathogenesis-related leaf protein 4-like [K13449]
* 105960524: WRKY transcription factor 22-like [K13425]
* 105963849: WRKY transcription factor 22 [K13425]
* WRKY29 (105973718): probable WRKY transcription factor 29 isoform X1 [K13426]
* 105973667: 1-aminocyclopropane-1-carboxylate synthase 2-like [K20772; EC 4.4.1.14]
* 105973822: 1-aminocyclopropane-1-carboxylate synthase-like [K20772; EC 4.4.1.14]
* 105964048: LOW QUALITY PROTEIN: 1-aminocyclopropane-1-carboxylate synthase [K20772; EC 4.4.1.14]
* 105955909: serine/threonine-protein kinase OXI1-like [K20714; EC 2.7.11.1]
* 105954827: nucleoside diphosphate kinase 1-like [K00940; EC 2.7.4.6]
* 105973626: nucleoside diphosphate kinase 3-like [K00940; EC 2.7.4.6]
* 105973693: nucleoside diphosphate kinase 3 [K00940; EC 2.7.4.6]
* NDPK2 (105974058): nucleoside diphosphate kinase 2, chloroplastic [K00940; EC 2.7.4.6]
* 105952458: nucleoside diphosphate kinase B [K00940; EC 2.7.4.6]
* MKK3 (105952227): mitogen-activated protein kinase kinase 3 [K20607; EC 2.7.12.2]
* 105962988: mitogen-activated protein kinase homolog NTF3-like [K20535; EC 2.7.11.24]
* 105963184: mitogen-activated protein kinase homolog NTF3 [K20535; EC 2.7.11.24]
* 105973087: mitogen-activated protein kinase homolog NTF3-like [K20537; EC 2.7.11.24]
* 105954709: ethylene receptor [K14509; EC 2.7.13.-]
* ETR1 (105957099): ethylene receptor 1 [K14509; EC 2.7.13.-]
* 105962878: ethylene receptor 2-like [K14509; EC 2.7.13.-]
* 105963032: ethylene receptor 2 [K14509; EC 2.7.13.-]
* 105956746: serine/threonine-protein kinase CTR1-like isoform X1 [K14510; EC 2.7.11.1]
* CTR1 (105960478): serine/threonine-protein kinase CTR1 isoform X1 [K14510; EC 2.7.11.1]
* RTE1 (105967112): protein REVERSION-TO-ETHYLENE SENSITIVITY1 isoform X1 [K20726]
* RTH (105965258): protein RTE1-HOMOLOG [K20726]
* HMA5 (105973774): probable copper-transporting ATPase HMA5 [K17686; EC 7.2.2.8]
* PAA1 (105949548): copper-transporting ATPase PAA1, chloroplastic [K17686; EC 7.2.2.8]
* 105950862: probable copper-transporting ATPase HMA5 [K17686; EC 7.2.2.8]
* RAN1 (105950888): copper-transporting ATPase RAN1 [K17686; EC 7.2.2.8]
* 105977040: copper-transporting ATPase PAA2, chloroplastic [K17686; EC 7.2.2.8]
* 105976041: mitogen-activated protein kinase kinase 9 [K20604; EC 2.7.12.2]
* EIL1 (105969652): ETHYLENE INSENSITIVE 3-like 1 protein [K14514]
* 105969734: ETHYLENE INSENSITIVE 3-like 1 protein [K14514]
* EIL2 (105959009): protein ETHYLENE INSENSITIVE 3-like [K14514]
* EIL3 (105950209): ETHYLENE INSENSITIVE 3-like 3 protein [K14514]
* 105964968: putative ETHYLENE INSENSITIVE 3-like 4 protein [K14514]
* 105964969: putative ETHYLENE INSENSITIVE 3-like 4 protein [K14514]
* 105964971: putative ETHYLENE INSENSITIVE 3-like 4 protein [K14514]
* 105964972: putative ETHYLENE INSENSITIVE 3-like 4 protein [K14514]
* EIN2 (105961232): ethylene-insensitive protein 2 [K14513]
* 105974073: EIN3-binding F-box protein 1-like [K14515]
* 105963569: EIN3-binding F-box protein 1 [K14515]
* 105977186: EIN3-binding F-box protein 1-like [K14515]
* XRN4 (105958469): 5'-3' exoribonuclease 4 [K20553; EC 3.1.13.-]
* 105958729: ethylene-responsive transcription factor 1B-like [K14516]
* 105959063: ethylene-responsive transcription factor 1B-like [K14516]
* 105959073: ethylene-responsive transcription factor 1B-like [K14516]
* 105959360: ethylene-responsive transcription factor 1B-like [K14516]
* 105949775: ethylene-responsive transcription factor 1B-like [K14516]
* 105963255: ethylene-responsive transcription factor 1B-like [K14516]
* 105977484: ethylene-responsive transcription factor 1B-like [K14516]
* ERF15 (105952330): ethylene-responsive transcription factor 1B [K14516]
* MYC4 (105976522): transcription factor MYC4-like [K13422]
* 105967056: abscisic acid receptor PYL2-like [K14496]
* 105968574: abscisic acid receptor PYL12-like [K14496]
* 105968591: abscisic acid receptor PYL11-like [K14496]
* RCAR3 (105971757): abscisic acid receptor PYL8 [K14496]
* 105973795: abscisic acid receptor PYL8-like [K14496]
* 105975438: abscisic acid receptor PYL2-like [K14496]
* PYR1 (105976589): abscisic acid receptor PYR1 [K14496]
* 105977048: LOW QUALITY PROTEIN: abscisic acid receptor PYL2-like [K14496]
* 105977444: abscisic acid receptor PYL4-like [K14496]
* 105952814: abscisic acid receptor PYL4 [K14496]
* 105968072: probable protein phosphatase 2C 50 isoform X1 [K14497; EC 3.1.3.16]
* 105957100: probable protein phosphatase 2C 24 [K14497; EC 3.1.3.16]
* 105970245: probable protein phosphatase 2C 50 isoform X1 [K14497; EC 3.1.3.16]
* 105971652: probable protein phosphatase 2C 51 [K14497; EC 3.1.3.16]
* 105960407: protein phosphatase 2C 37-like [K14497; EC 3.1.3.16]
* 105973630: probable protein phosphatase 2C 51 [K14497; EC 3.1.3.16]
* 105973632: probable protein phosphatase 2C 8 [K14497; EC 3.1.3.16]
* 105973707: probable protein phosphatase 2C 8 [K14497; EC 3.1.3.16]
* 105950772: protein phosphatase 2C 16-like [K14497; EC 3.1.3.16]
* 105975937: protein phosphatase 2C 16 [K14497; EC 3.1.3.16]
* 105977087: protein phosphatase 2C 77-like isoform X1 [K14497; EC 3.1.3.16]
* 105977950: protein phosphatase 2C 37-like [K14497; EC 3.1.3.16]
* 105955835: serine/threonine-protein kinase SAPK8-like [K14498; EC 2.7.11.1]
* OST1 (105957587): serine/threonine-protein kinase SRK2E [K14498; EC 2.7.11.1]
* 105970147: LOW QUALITY PROTEIN: serine/threonine-protein kinase SRK2A [K14498; EC 2.7.11.1]
* 105972629: serine/threonine-protein kinase SRK2I-like [K14498; EC 2.7.11.1]
* 105960178: serine/threonine-protein kinase SRK2A [K14498; EC 2.7.11.1]
* 105961096: LOW QUALITY PROTEIN: serine/threonine-protein kinase SAPK2-like [K14498; EC 2.7.11.1]
* 105976868: serine/threonine-protein kinase SRK2G-like [K14498; EC 2.7.11.1]
* SNRK2.7 (105965168): serine/threonine-protein kinase SAPK2 [K14498; EC 2.7.11.1]
* 105968481: mitogen-activated protein kinase kinase kinase 2 [K20716]
* 105960576: mitogen-activated protein kinase kinase kinase NPK1-like [K20716]
* 105961729: mitogen-activated protein kinase kinase kinase 2-like [K20716]
* 105961733: mitogen-activated protein kinase kinase kinase 2-like [K20716]
* 105961864: mitogen-activated protein kinase kinase kinase 2 [K20716]
* 105965917: catalase [K03781; EC 1.11.1.6]
* 105959415: catalase-like [K03781; EC 1.11.1.6]
* 105954050: calmodulin-3-like [K02183]
* 105966607: calmodulin-like protein 5 [K02183]
* 105958987: calmodulin-7-like isoform X1 [K02183]
* 105959947: calmodulin [K02183]
* 105959948: calmodulin-7 [K02183]
* 105972368: calmodulin [K02183]
* 105972378: calmodulin-7 [K02183]
* 105960859: probable calcium-binding protein CML45 [K02183]
* 105961628: probable calcium-binding protein CML45 [K02183]
* 105952893: calmodulin-like [K02183]
* 105968012: respiratory burst oxidase homolog protein E [K13447; EC 1.6.3.-, 1.11.1.-]
* RBOHB (105969759): respiratory burst oxidase homolog protein B [K13447; EC 1.6.3.-, 1.11.1.-]
* 105972318: respiratory burst oxidase homolog protein C [K13447; EC 1.6.3.-, 1.11.1.-]
* 105972338: respiratory burst oxidase homolog protein C-like [K13447; EC 1.6.3.-, 1.11.1.-]
* 105973773: respiratory burst oxidase homolog protein A-like [K13447; EC 1.6.3.-, 1.11.1.-]
* 105975697: respiratory burst oxidase homolog protein C-like isoform X1 [K13447; EC 1.6.3.-, 1.11.1.-]
* 105975792: respiratory burst oxidase homolog protein C-like [K13447; EC 1.6.3.-, 1.11.1.-]
* 105970561: protein EPIDERMAL PATTERNING FACTOR 1 [K20729]
* 105959378: protein EPIDERMAL PATTERNING FACTOR 2-like [K20729]
* 105973131: uncharacterized protein LOC105973131 [K20729]
* 105973938: uncharacterized protein LOC105973938 [K20729]
* 105973952: uncharacterized protein LOC105973952 [K20729]
* 105973958: uncharacterized protein LOC105973958 [K20729]
* 105973959: uncharacterized protein LOC105973959 [K20729]
* 105971814: LRR receptor-like serine/threonine-protein kinase ERL1 [K20718; EC 2.7.11.1]
* 105963552: LRR receptor-like serine/threonine-protein kinase ERECTA [K20718; EC 2.7.11.1]
* 105977039: LRR receptor-like serine/threonine-protein kinase ERECTA [K20718; EC 2.7.11.1]
* 105971748: mitogen-activated protein kinase kinase kinase YODA-like [K20717; EC 2.7.11.25]
* 105973757: mitogen-activated protein kinase kinase kinase YODA isoform X1 [K20717; EC 2.7.11.25]
* 105977569: mitogen-activated protein kinase kinase kinase YODA-like isoform X1 [K20717; EC 2.7.11.25]
* 105971708: transcription factor SPEECHLESS-like [K20558]
* 105977405: transcription factor SPEECHLESS [K20558]

Name of this pathway: MAPK signaling pathway - plant - Erythranthe guttata (spotted monkey flower)
KEGG pathway egt04016
Class: Environmental Information Processing > Signal transduction

Mitogen-activated protein kinase (MAPK) cascades, the evolutionarily conserved signaling modules in all eukaryotes, serve in transducing extracellular signals to the nucleus or cytoplasm for appropriate cellular responses, including cell division, differentiation, programmed cell death, and adaption to various stresses. In plant, several cascades are triggered by different biotic and abiotic stress stimuli such as pathogen infection, wounding, low temperature, drought, osmotic shock, high salinity, and reactive oxygen species. MAPK pathways also play pivotal roles in processes such as hormonal and developmental signaling. Multiple functional pathways initiated from distinct receptors often share the same kinase components while maintaining their signaling specificity. In contrast to those of animals and fungi, all the plant MAPK genes that have been reported belong to extracellular signal-regulated kinase (ERK) subfamily.
